Chromatin organisation > chromatin structure > structure modulation
Utricularia gibba, MapMan bin assignment (PLAZA 5.0)

Identifier: 12.1.4
Parent bin: Chromatin organisation > chromatin structure
Child terms with annotated genes: Chromatin organisation > chromatin structure > structure modulation > regulatory factor (DEK) (2)

Chromatin organisation > chromatin structure > structure modulation > regulatory factor (DEK) (2):
- unitig_61.g26372
- unitig_62.g23299
